Lipid IV(A) biosynthesis in Glaesserella parasuis SH0165

Class: Glycolipid biosynthesis. Proteins placed by automatic annotation (unreviewed entries).

Sub-pathway: lipid IV(A) from (3R)-3-hydroxytetradecanoyl-[acyl-carrier-protein] and UDP-N-acetyl-alpha-D-glucosamine
Step 4 of 6: UDP-2,3-diacylglucosamine diphosphatase (EC 3.6.1.54). Genes: lpxH (HAPS_1031, B8F5P8)
  UDP-2-N,3-O-bis[(3R)-3-hydroxytetradecanoyl]-alpha-D-glucosamine + H2O = 2-N,3-O-bis[(3R)-3-hydroxytetradecanoyl]-alpha-D-glucosaminyl 1-phosphate + UMP + 2 H(+) [RHEA:25213]
Step 6 of 6: tetraacyldisaccharide 4'-kinase (EC 2.7.1.130). Genes: lpxK (HAPS_1054, B8F5S0)
  a lipid A disaccharide + ATP = a lipid IVA + ADP + H(+) [RHEA:67840]
